Organism: Phyllostachys edulis
Source: MapMan bin assignment (PLAZA 5.0)

Genes assigned to this bin (4):
PH02Gene03475, PH02Gene06033, PH02Gene33171, PH02Gene39792

MapMan bin: Amino acid metabolism > biosynthesis > shikimate family > tryptophan > anthranilate synthase heterodimer > subunit alpha
Identifier: 4.1.5.3.1.1
Parent bin: Amino acid metabolism > biosynthesis > shikimate family > tryptophan > anthranilate synthase heterodimer
